5-phospho-alpha-D-ribose 1-diphosphate biosynthesis in Kribbella jejuensis

Class: Metabolic intermediate biosynthesis. Proteins placed by automatic annotation (unreviewed entries).

Sub-pathway: 5-phospho-alpha-D-ribose 1-diphosphate from D-ribose 5-phosphate (route I)
Step 1 of 1: ribose-phosphate diphosphokinase (EC 2.7.6.1). Genes: prs (FB475_1638, A0A542EQ83)
  D-ribose 5-phosphate + ATP = 5-phospho-alpha-D-ribose 1-diphosphate + AMP + H(+) [RHEA:15609]
